Lysine biosynthesis in Dickeya dadantii 3937

Genome GCF_000147055.1 (Gammaproteobacteria); 11 of 12 orthologous groups present.

- MetL1, Aspartate kinase (COG0527; EC 2.7.2.4): DDA3937_RS00955 (WP_013315903.1, 811 aa), DDA3937_RS18415 (WP_013319543.1, 818 aa), DDA3937_RS19020 (WP_013319666.1, 454 aa)
- Asd, Aspartate-semialdehyde dehydrogenase (COG0136; EC 1.2.1.11): DDA3937_RS14470 (WP_013318739.1, 336 aa), DDA3937_RS19765 (WP_013319799.1, 364 aa)
- DapA, 4-hydroxy-tetrahydrodipicolinate synthase (COG0329; EC 4.3.3.7): DDA3937_RS00405 (WP_013315790.1, 319 aa), DDA3937_RS06065 (WP_013316943.1, 292 aa), DDA3937_RS08035 (WP_013317359.1, 294 aa), DDA3937_RS17850 (WP_013319426.1, 294 aa), DDA3937_RS19685 (WP_013319783.1, 308 aa)
- DapB, 4-hydroxy-tetrahydrodipicolinate reductase (COG0289; EC 1.17.1.8): DDA3937_RS18315 (WP_013319522.1, 273 aa)
- DapD, Tetrahydrodipicolinate N-succinyltransferase (COG2171; EC 2.3.1.117): DDA3937_RS05100 (WP_013316747.1, 274 aa)
- AbgB, N-acetyldiaminopimelate deacetylase (COG1473; EC 3.5.1.47): DDA3937_RS02490 (WP_033111573.1, 389 aa), DDA3937_RS07010 (WP_033111720.1, 385 aa), DDA3937_RS09220 (WP_013317621.1, 445 aa), DDA3937_RS14940 (WP_013318838.1, 367 aa), DDA3937_RS18770 (WP_013319614.1, 483 aa), DDA3937_RS18775 (WP_013319615.1, 443 aa), DDA3937_RS19940 (WP_013319837.1, 386 aa)
- DapF, Diaminopimelate epimerase (COG0253; EC 5.1.1.7): DDA3937_RS19900 (WP_013319829.1, 274 aa)
- LysA, Diaminopimelate decarboxylase (COG0019; EC 4.1.1.20): DDA3937_RS07725 (WP_013317293.1, 411 aa), DDA3937_RS17425 (WP_013319337.1, 420 aa), DDA3937_RS20740 (WP_013319984.1, 440 aa)
- ARO8, 2-aminoadipate aminotransferase (COG1167; EC 2.6.1.39): DDA3937_RS00500 (WP_033111499.1, 477 aa), DDA3937_RS00685 (WP_033111506.1, 394 aa), DDA3937_RS01120 (WP_013315931.1, 478 aa), DDA3937_RS02130 (WP_013316133.1, 494 aa), DDA3937_RS07555 (WP_033111746.1, 493 aa), DDA3937_RS11835 (WP_013318166.1, 495 aa), DDA3937_RS14180 (WP_033112365.1, 473 aa)
- LysX, LysW-2-aminoadipate ligase (COG0189; EC 6.3.2.43): DDA3937_RS09450 (WP_013317674.1, 300 aa), DDA3937_RS17790 (WP_013319416.1, 335 aa), DDA3937_RS18560 (WP_013319573.1, 317 aa)
- Lys2b, 2-aminoadipate reductase (COG3320; EC 1.2.1.31): DDA3937_RS04705 (WP_013316664.1, 369 aa)
Not found in this genome: Saccharopine reductase (COG1748)
